EMBL GEMs Knoellia flava TL1: Alanine and Aspartate Metabolism
Organism: Knoellia flava TL1
6 reactions and 7 genes.
The model file names no subsystems; reactions are grouped by the subsystem or pathway that their identifiers have in BiGG, VMH, KEGG or MetaCyc, so a group may be only a fragment of its pathway.

reaction | equation | compartment | EC | gene rule | PMID
Alanine racemase | L-Alanine <-> D-Alanine | cytosol | 5.1.1.1 | WP_035947985.1 | -
D-Amino acid dehydrogenase | D-Alanine + FAD + H2O -> FADH2 + Ammonium + Pyruvate | cytosol | 1.4.99.1 | WP_035946410.1 | -
L-alanine transaminase | 2-Oxoglutarate + L-Alanine <-> L-Glutamate + Pyruvate | cytosol | 2.6.1.2 | WP_035945900.1 or WP_035947090.1 | -
Aspartate transaminase | 2-Oxoglutarate + L-Aspartate <-> L-Glutamate + Oxaloacetate | cytosol | 2.6.1.1 | WP_035945900.1 or WP_035947209.1 | -
Asparagine synthase (glutamine-hydrolysing) | L-Aspartate + ATP + L-Glutamine + H2O -> AMP + L-Asparagine + L-Glutamate + H+ + Diphosphate | cytosol | 6.3.5.4 | WP_035947951.1 | -
L-aspartate oxidase | L-Aspartate + H2O + O2 -> Hydrogen peroxide + Ammonium + Oxaloacetate | cytosol | 1.4.3.2 | WP_084100698.1 | -

Genes: WP_035947985.1, WP_035945900.1, WP_035947090.1, WP_035947951.1, WP_084100698.1, WP_035947209.1, WP_035946410.1